C5-Branched dibasic acid metabolism - Gracilibacillus caseinilyticus
KEGG pathway gcs00660
Organism: Gracilibacillus caseinilyticus (Prokaryotes > Bacteria > Bacilli > Gracilibacillus)
The steps and any description are KEGG's general ones. This genome's genes are matched to them by orthology.
Class: Metabolism > Carbohydrate metabolism

[Isoleucine biosynthesis, pyruvate => 2-oxobutanoate (module M00535, partly present)]
1) Pyruvate => (R)-2-Methylmalate. Reaction R07399. No gene is listed for this step.
2) (R)-2-Methylmalate <=> 2-Methylmaleate. (R)-2-Methylmalate <=> 2-Methylmaleate + H2O (R03896, EC 4.2.1.35). Catalysed by 3-isopropylmalate/(R)-2-methylmalate dehydratase large subunit: leuC (MUN88_18600); 3-isopropylmalate/(R)-2-methylmalate dehydratase small subunit: leuD (MUN88_18605).
3) 2-Methylmaleate <=> D-erythro-3-Methylmalate. 2-Methylmaleate + H2O <=> D-erythro-3-Methylmalate (R03898, EC 4.2.1.35). Catalysed by 3-isopropylmalate/(R)-2-methylmalate dehydratase large subunit: leuC; 3-isopropylmalate/(R)-2-methylmalate dehydratase small subunit: leuD.
4) D-erythro-3-Methylmalate <=> 2-Oxobutanoate. 2-Oxobutanoate + CO2 + NADH + H+ <=> D-erythro-3-Methylmalate + NAD+ (R00994, EC 1.1.1.85). Catalysed by 3-isopropylmalate dehydrogenase: leuB (MUN88_18595).

[Further reactions]
  Pyruvate => (S)-2-Acetolactate. (S)-2-Acetolactate + CO2 <=> 2 Pyruvate (R00226, EC 2.2.1.6). Catalysed by acetolactate synthase I/II/III large subunit: MUN88_02030, MUN88_03810, ilvB (MUN88_18575); acetolactate synthase I/III small subunit: ilvN (MUN88_18580).
  Itaconate <=> Itaconyl-CoA. ATP + Itaconate + CoA <=> ADP + Orthophosphate + Itaconyl-CoA (R02404, EC 6.2.1.5). Catalysed by succinyl-CoA synthetase alpha subunit: sucD (MUN88_17815); succinyl-CoA synthetase beta subunit: sucC (MUN88_17820).
